Mycobactin biosynthesis in Kocuria rosea subsp. polaris

Class: Siderophore biosynthesis. Proteins placed by automatic annotation (unreviewed entries).

Other members. Genes: GY22_00880 (A0A0A6VXH2)
